# Protein homeostasis > proteolysis > metallopeptidase activities > M48 families

Organism: Micromonas commoda
Source: MapMan bin assignment (PLAZA 5.0)

Protein homeostasis > proteolysis > metallopeptidase activities > M48 families > zinc metalloprotease (PGM48) (1):
MCO03G471

Protein homeostasis > proteolysis > metallopeptidase activities > M48 families > zinc metalloprotease (OMA1) (1):
MCO09G181

Identifier: 19.4.5.5
Parent bin: Protein homeostasis > proteolysis > metallopeptidase activities
Child terms with annotated genes: Protein homeostasis > proteolysis > metallopeptidase activities > M48 families > zinc metalloprotease (PGM48) (1); Protein homeostasis > proteolysis > metallopeptidase activities > M48 families > zinc metalloprotease (OMA1) (1)
